Aminosugar metabolism in Bacteroides massiliensis B84634
Subsystem of AGORA2 Bacteroides massiliensis B84634, a genome-scale metabolic model of Bacteroides massiliensis B84634, version 2.01. It holds 16 reactions and 32 genes.

1. N-Acetylneuraminate lyase (ACNML), EC 4.1.3.3
   N-acetylneuraminate -> N-acetyl-D-mannosamine + Pyruvate  (cytosol)
   Genes: g.29559.CDS.2130 or g.29559.CDS.2130
   Rhea 23299; KEGG R01811; MetaNetX MNXR95296

2. N-Acetylglucosamine 2-Epimerase (ACGAM2E), EC 5.1.3.8
   N-acetyl-D-glucosamine <-> N-acetyl-D-mannosamine  (cytosol)
   Genes: g.29559.CDS.2274
   KEGG R01207; MetaNetX MNXR95247

3. UDP-N-acetyl-D-glucosamine 2-epimerase (Hydrolysis) (UAG2EMA), EC 3.2.1.183, 5.1.3.14, 5.1.3.7
   Water + UDP-N-acetyl-alpha-D-glucosamine(2-) <-> N-acetyl-D-mannosamine + proton + UDP  (cytosol)
   Genes: g.29559.CDS.1997
   KEGG R00414; MetaNetX MNXR105025

4. N-Acetylglucosamine-6-Phosphate Deacetylase (AGDC), EC 3.5.1.25
   N-acetyl-D-glucosamine 6-phosphate(2-) + Water -> Acetate + D-Glucosamine 6-phosphate  (cytosol)
   Genes: g.29559.CDS.222 or g.29559.CDS.2398
   Rhea 22939; KEGG R02059; MetaNetX MNXR95528

5. Glucosamine-6-Phosphate Deaminase (G6PDA), EC 3.5.99.6
   D-Glucosamine 6-phosphate + Water -> D-Fructose 6-phosphate + Ammonium  (cytosol)
   Genes: g.29559.CDS.306 or g.29559.CDS.427
   Rhea 12175; KEGG R00765; MetaNetX MNXR99905

6. Glutamine-Fructose-6-Phosphate Transaminase (GF6PTA), EC 2.6.1.16
   D-Fructose 6-phosphate + L-glutamine -> D-Glucosamine 6-phosphate + L-glutamate  (cytosol)
   MetaNetX MNXR100107

7. Hexosaminidase (AHEXASE3), EC 3.2.1.52
   N,N-diacetylchitobiose + Water <-> 2 N-acetyl-D-glucosamine  (cytosol)
   Genes: g.29559.CDS.351 or g.29559.CDS.3699 or g.29559.CDS.31 or g.29559.CDS.1725 or g.29559.CDS.801 or g.29559.CDS.2811 or g.29559.CDS.2604 or g.29559.CDS.2513 or g.29559.CDS.2037 or g.29559.CDS.1178 or g.29559.CDS.1855 or g.29559.CDS.1109 or g.29559.CDS.3177 or g.29559.CDS.174 or g.29559.CDS.576
   MetaNetX MNXR5635

8. N-Acetyl-D-glucosamine amidohydrolase (ACGAMH)
   N-acetyl-D-glucosamine + Water -> Acetate + D-Glucosamine  (cytosol)
   Genes: g.29559.CDS.491
   MetaNetX MNXR5411

9. CDPglucose 4,6-hydro-lyase (CDPGHL), EC 4.2.1.45
   CDPglucose -> CDP-4-dehydro-6-deoxy-D-glucose + Water  (cytosol)
   Genes: g.29559.CDS.2388
   MetaNetX MNXR15051

10. UDP-N-Acetylglucosamine Diphosphorylase (UAGDP), EC 2.7.7.23
   N-Acetyl-D-glucosamine 1-phosphate + proton + UTP -> Diphosphate + UDP-N-acetyl-alpha-D-glucosamine(2-)  (cytosol)
   Genes: 1121098.4.2879_5_4.peg
   MetaNetX MNXR105033

11. UDP-N-acetylglucosamine 2-epimerase (UAG2E), EC 5.1.3.14
   UDP-N-acetyl-alpha-D-glucosamine(2-) <-> UDP-N-acetyl-D-mannosamine  (cytosol)
   Genes: g.29559.CDS.1997
   MetaNetX MNXR55976

12. beta-1,4-N-acetylmannosaminyltransferase (UACMAMAT), EC 2.4.1.187
   UDP-N-acetyl-D-mannosamine + Undecaprenyl diphospho N-acetyl-glucosamine <-> N-Acetyl-beta-D-mannosaminyl-1,4-N-acetyl-D- glucosaminyldiphosphoundecaprenol + proton + UDP  (cytosol)
   Genes: g.29559.CDS.1811
   MetaNetX MNXR71097

13. UDP-N-Acetylglucosamine 4-Epimerase (UAG4E), EC 5.1.3.7
   UDP-N-acetyl-alpha-D-glucosamine(2-) <-> UDP-N-acetyl-D-galactosamine(2-)  (cytosol)
   Genes: g.29559.CDS.885 or g.29559.CDS.2883
   MetaNetX MNXR55978

14. UDP-N-acetylglucosamine acyltransferase (UAGAAT), EC 2.3.1.129
   (R)-3-Hydroxytetradecanoyl-[acyl-carrier protein] + UDP-N-acetyl-alpha-D-glucosamine(2-) <-> acyl carrier protein + UDP-3-O-(3-hydroxytetradecanoyl)-N-acetylglucosamine  (cytosol)
   Genes: g.29559.CDS.75 or g.29559.CDS.465
   MetaNetX MNXR38095

15. UDP-N-acetylglucosamine 1-carboxyvinyltransferase (EC 2.5.1.7) (UAGCVT_r)
   Phosphoenolpyruvate + UDP-N-acetyl-alpha-D-glucosamine(2-) <-> hydrogenphosphate + UDP-N-acetyl-3-O-(1-carboxyvinyl)-D-glucosamine  (cytosol)
   Genes: g.29559.CDS.3589
   MetaNetX MNXR55980

16. UDPgalactopyranose mutase (UDPGALM), EC 5.4.99.9
   UDP-D-galactose(2-) -> UDP-D-galacto-1,4-furanose  (cytosol)
   Genes: g.29559.CDS.3322
   MetaNetX MNXR55999

Genes: g.29559.CDS.2274, g.29559.CDS.491, g.29559.CDS.2130, g.29559.CDS.222, g.29559.CDS.2398, g.29559.CDS.351, g.29559.CDS.3699, g.29559.CDS.31, g.29559.CDS.1725, g.29559.CDS.801, g.29559.CDS.2811, g.29559.CDS.2604, g.29559.CDS.2513, g.29559.CDS.2037, g.29559.CDS.1178, g.29559.CDS.1855, g.29559.CDS.1109, g.29559.CDS.3177, g.29559.CDS.174, g.29559.CDS.576, g.29559.CDS.2388, g.29559.CDS.306, g.29559.CDS.427, g.29559.CDS.1811, g.29559.CDS.1997, g.29559.CDS.885, g.29559.CDS.2883, g.29559.CDS.75, g.29559.CDS.465, g.29559.CDS.3589, 1121098.4.2879_5_4.peg, g.29559.CDS.3322